Organism: Halomonas ventosae. Proteins placed by automatic annotation (unreviewed entries).

Member: 3-hydroxyisobutyrate dehydrogenase (EC 1.1.1.31). Genes: BCL64_11644 (A0A2T0VF06), DFO68_103206 (A0A4R6HZ04)
  3-hydroxy-2-methylpropanoate + NAD(+) = 2-methyl-3-oxopropanoate + NADH + H(+) [RHEA:17681]

Pathway: L-valine degradation (amino-acid degradation) in Halomonas ventosae.
